# Androgen and Estrogen Metabolism (SMP0063594, PW064569)

Organism: Mus musculus
Category: Metabolite Pathway / Metabolic
Propagated by homology from SMP0000068

## Summary
This pathway describes the inactivation and catabolism of male (androgen) and female (estrogen) hormones. Many steroid hormones are transformed by sulfatases, dehydrogenases and glucuronide transferases to enhance their solubility and to facilitate their elimination. Inactivation means to convert an active compound into an inactive compound. Peripheral inactivation, which is inactivation caused by outside enzymes such as liver enzymes for example, is needed to maintain a steady-state level of plasma. This means that if either of these hormones are to be “chemical signals”, their half-life in the bloodstream has to be limited so that a variation in secretion rate can be emulated in the plasma. A large part of inactivation/catabolism occurs in the liver, although a little bit of catabolic activity does happen in the kidneys. Inactive androgens and estrogens are mostly eliminated in the urine. For this to happen, androgen and estrogen need to be converted to compounds that are less hydrophobic so that they are more soluble at higher concentrations. In this pathway, the conversion to a hydrophilic compound is an oxidation of a 17b-hydroxyl group. These hormones are needed for sexual development in both males and females.

## Reactions
1. NAD + 17a-Hydroxypregnenolone => NADH + 17-Hydroxyprogesterone + Hydrogen Ion; catalyst: Short-chain dehydrogenase/reductase family 42E member 1 (Sdr42e1); in Endoplasmic Reticulum Membrane
2. 17-Hydroxyprogesterone => Androstenedione; catalyst: 1,25-dihydroxyvitamin D(3) 24-hydroxylase, mitochondrial (Cyp24a1); in Endoplasmic Reticulum Membrane
3. Reduced flavoprotein + Oxygen + Androstenedione => Water + Oxidized flavoprotein + 19-Hydroxyandrost-4-ene-3,17-dione; catalyst: Sterol 26-hydroxylase, mitochondrial (Cyp27a1); EC 1.14.14.14; in Endoplasmic Reticulum
4. Oxygen + 19-Hydroxyandrost-4-ene-3,17-dione + Reduced flavoprotein => 19-Oxoandrost-4-ene-3,17-dione + 2 Water + Oxidized flavoprotein; catalyst: Sterol 26-hydroxylase, mitochondrial (Cyp27a1); EC 1.14.14.14; in Cytoplasm
5. Oxygen + 19-Oxoandrost-4-ene-3,17-dione + Reduced flavoprotein => Water + Formic acid + Oxidized flavoprotein + Estrone; catalyst: Sterol 26-hydroxylase, mitochondrial (Cyp27a1); EC 1.14.14.14; in Cytoplasm
6. Estrone + Phosphoadenosine phosphosulfate => Adenosine 3',5'-diphosphate + Estrone sulfate; catalyst: Estrogen sulfotransferase (Sult1e1); EC 2.8.2.4; in Cytoplasm
7. 17a-Hydroxypregnenolone => Dehydroepiandrosterone; catalyst: 1,25-dihydroxyvitamin D(3) 24-hydroxylase, mitochondrial (Cyp24a1); in Endoplasmic Reticulum Membrane
8. Dehydroepiandrosterone + NAD => NADH + Androstenedione + Hydrogen Ion; catalyst: Short-chain dehydrogenase/reductase family 42E member 1 (Sdr42e1); in Endoplasmic Reticulum Membrane
9. Dehydroepiandrosterone + Phosphoadenosine phosphosulfate => Adenosine 3',5'-diphosphate + Dehydroepiandrosterone sulfate; catalyst: Sulfotransferase family cytosolic 2B member 1 (Sult2b1); EC 2.8.2.2; in Cytoplasm
10. Water + Dehydroepiandrosterone sulfate => Sulfate + Dehydroepiandrosterone; catalyst: Arylsulfatase I (Arsi); EC 3.1.6.2; in Endoplasmic Reticulum Membrane
11. 5b-Dihydrotestosterone + NADP <=> Hydrogen Ion + Testosterone + NADPH; catalyst: Alcohol dehydrogenase [NADP(+)] (Akr1a1); EC 1.3.1.3; in Cytoplasm
12. Testosterone + Oxygen + Reduced flavoprotein => Water + 19-Hydroxytestosterone + Oxidized flavoprotein; catalyst: Sterol 26-hydroxylase, mitochondrial (Cyp27a1); EC 1.14.14.14; in Endoplasmic Reticulum Membrane
13. Oxygen + 19-Hydroxytestosterone + Reduced flavoprotein => 2 Water + Oxidized flavoprotein + 19-Oxotestosterone; catalyst: Sterol 26-hydroxylase, mitochondrial (Cyp27a1); EC 1.14.14.14; in Cytoplasm
14. Oxygen + 19-Oxotestosterone + Reduced flavoprotein => Estradiol + Formic acid + Oxidized flavoprotein; catalyst: Sterol 26-hydroxylase, mitochondrial (Cyp27a1); EC 1.14.14.14; in Cytoplasm
15. Uridine diphosphate glucuronic acid + Estradiol => 17-β-Estradiol-3-glucuronide + Uridine 5'-diphosphate; catalyst: 2-hydroxyacylsphingosine 1-beta-galactosyltransferase (Ugt8a); EC 2.4.1.17; in Endoplasmic Reticulum Membrane
16. Estradiol + NADP <=> Estrone + NADPH; catalyst: Estradiol 17-beta-dehydrogenase 11 (Hsd17b11); EC 1.1.1.62; in Cytoplasm
17. Testosterone + NAD <=> Androstenedione + Hydrogen Ion + NADH; catalyst: Inactive hydroxysteroid dehydrogenase-like protein 1 (Hsdl1); EC 1.1.1.64; in Cytoplasm
18. Testosterone => Testosterone glucuronide; catalyst: 2-hydroxyacylsphingosine 1-beta-galactosyltransferase (Ugt8a); EC 2.4.1.17; in Endoplasmic Reticulum Membrane
19. Dihydrotestosterone + NADP <=> Testosterone + NADPH + Hydrogen Ion; catalyst: 3-oxo-5-alpha-steroid 4-dehydrogenase 1 (Srd5a1); EC 1.3.1.22; in Endoplasmic Reticulum Membrane

## Linked pathways
Steroidogenesis (SMP0000130) via 17-Hydroxyprogesterone, 17a-Hydroxypregnenolone

## Proteins
Sulfotransferase family cytosolic 2B member 1 (Sult2b1, O35400); Reduced flavoprotein; Oxidized flavoprotein; 3-oxo-5-alpha-steroid 4-dehydrogenase 1 (Srd5a1, Q68FF9); Estrogen sulfotransferase, testis isoform (Sult1e1, P49891); Sterol 26-hydroxylase, mitochondrial (Cyp27a1, Q9DBG1); Alcohol dehydrogenase [NADP(+)] (Akr1a1, Q9JII6); Arylsulfatase I (Arsi, Q32KI9); Short-chain dehydrogenase/reductase family 42E member 1 (Sdr42e1, Q9D665); Inactive hydroxysteroid dehydrogenase-like protein 1 (Hsdl1, Q8BTX9); 2-hydroxyacylsphingosine 1-beta-galactosyltransferase (Ugt8a, Q64676); 1,25-dihydroxyvitamin D(3) 24-hydroxylase, mitochondrial (Cyp24a1, Q64441); Estradiol 17-beta-dehydrogenase 11 (Hsd17b11, Q9EQ06)

## Metabolites
17-Hydroxyprogesterone; 17-β-Estradiol-3-glucuronide; 17a-Hydroxypregnenolone; 19-Hydroxyandrost-4-ene-3,17-dione; 19-Hydroxytestosterone; 19-Oxoandrost-4-ene-3,17-dione; 19-Oxotestosterone; 5b-Dihydrotestosterone; Adenosine 3',5'-diphosphate; Androstenedione; Dehydroepiandrosterone; Dehydroepiandrosterone sulfate; Dihydrotestosterone; Estradiol; Estrone; Estrone sulfate; Formic acid; Hydrogen Ion; NAD; NADH; NADP; NADPH; Oxygen; Phosphoadenosine phosphosulfate; Sulfate; Testosterone; Testosterone glucuronide; Uridine 5'-diphosphate; Uridine diphosphate glucuronic acid; Water

## References
PMID 7750469, PMID 9360604, PMID 9765259, PMID 1897929, PMID 8612620, PMID 3117546, PMID 21183079, PMID 1840559, PMID 10349636, PMID 11042159, PMID 11076861, PMID 9647753, PMID 12639899, PMID 15489334